Organism: Cryptosporidium ubiquitum. Proteins placed by automatic annotation (unreviewed entries).

Member: UDP-N-acetylglucosamine--dolichyl-phosphate N-acetylglucosaminephosphotransferase (EC 2.7.8.15). Genes: cubi_01911 (A0A1J4MMH4)
  a di-trans,poly-cis-dolichyl phosphate + UDP-N-acetyl-alpha-D-glucosamine = an N-acetyl-alpha-D-glucosaminyl-diphospho-di-trans,poly-cis-dolichol + UMP [RHEA:13289]
Member: dolichyl-phosphate beta-D-mannosyltransferase (EC 2.4.1.83). Genes: cubi_01890 (A0A1J4MM96)
  a di-trans,poly-cis-dolichyl phosphate + GDP-alpha-D-mannose = a di-trans,poly-cis-dolichyl beta-D-mannosyl phosphate + GDP [RHEA:21184]
Member: dolichyl-diphosphooligosaccharide--protein glycotransferase (EC 2.4.99.18). Genes: cubi_02328 (A0A1J4MFW7)
  a di-trans,poly-cis-dolichyl diphosphooligosaccharide + L-asparaginyl-[protein] = N(4)-(oligosaccharide-(1->4)-N-acetyl-beta-D-glucosaminyl-(1->4)-N-acetyl-beta-D-glucosaminyl)-L-asparaginyl-[protein] + a di-trans,poly-cis-dolichyl diphosphate + H(+) [RHEA:22980]
Member: GDP-Man:Man2GlcNAc2-PP-dolichol alpha-1,6-mannosyltransferase (EC 2.4.1.257); GDP-Man:Man1GlcNAc2-PP-dolichol alpha-1,3-mannosyltransferase (EC 2.4.1.132). Genes: cubi_00020 (A0A1J4MLY4)
  an alpha-D-Man-(1->3)-beta-D-Man-(1->4)-beta-D-GlcNAc-(1->4)-alpha-D-GlcNAc-diphospho-di-trans,poly-cis-dolichol + GDP-alpha-D-mannose = an alpha-D-Man-(1->3)-[alpha-D-Man-(1->6)]-beta-D-Man-(1->4)-beta-D-GlcNAc-(1->4)-alpha-D-GlcNAc-diphospho-di-trans,poly-cis-dolichol + GDP + H(+) [RHEA:29519]
  a beta-D-Man-(1->4)-beta-D-GlcNAc-(1->4)-alpha-D-GlcNAc-diphospho-di-trans,poly-cis-dolichol + GDP-alpha-D-mannose = an alpha-D-Man-(1->3)-beta-D-Man-(1->4)-beta-D-GlcNAc-(1->4)-alpha-D-GlcNAc-diphospho-di-trans,poly-cis-dolichol + GDP + H(+) [RHEA:29515]
Other members. Genes: cubi_01779 (A0A1J4MAP8), cubi_00545 (A0A1J4MBY8), cubi_01472 (A0A1J4MF98), cubi_02636 (A0A1J4MGU2), cubi_00204 (A0A1J4MMG3), cubi_01916 (A0A1J4MPL0), cubi_03180 (A0A1J4MQ81)

Pathway: protein glycosylation (protein modification) in Cryptosporidium ubiquitum.
